dTDP-L-rhamnose biosynthesis

Organism: Zea mays M162W
Source: MaizeGDB_E2P2_M162W E2P2 pathway table (computationally predicted pathway/genome database)

Identifier: DTDPRHAMSYN-PWY
Pathway class: dTDP-sugar Biosynthesis
Evidence in the reference record: experimental

Summary (from the reference record of this pathway):
β-L-rhamnopyranose is a deoxysugar that functions as a building block of the glycan component of the lipopolysaccharide present in ECA, the enterobacterial common antigen, and of the O-antigens of many bacterial species [PMID 11114506, 14670712]. L-rhamnose is also a component of the plant cell wall pectic polysaccharides rhamnogalacturonan type I and rhamnogalacturonan type II and is present in diverse plant secondary metabolites including anthocyanins, flavonoids and triterpenoids. L-rhamnose has also been observed in archaebacteria. For example, it is the terminal saccharide of the tetrasaccharide attached to the surface (S)-layer glycoprotein Asn-498 of the halophilic archaeon Haloferax volcanii [PMID 22029420, 24194539, 24831810]. Some bacteria such as the actinomycete Saccharopolyspora spinosa also utilize β-L-rhamnopyranose as a component of secondary metabolites (see spinosyn A biosynthesis for an example) [PMID 11544225] [PMID 19126547]. Like most deoxysugars, β-L-rhamnopyranose is synthesized in the activated form of a nucleotide sugar - dTDP-β-L-rhamnose. However, at least in some plants, such as mung bean (Vigna radiata), both dTDP-β-L-rhamnose and UDP-β-L-rhamnose act as sugar donors for the rhamnosylation of flavonoids [PMID 13864832]. Biosynthesis starts with α-D-glucopyranose 1-phosphate, which is activated by dTTP and converted to dTDP-4-dehydro-6-deoxy-α-D-glucopyranose in two steps. The first enzyme of the pathway, RmlA (RfbA) (EC 2.7.7.24), catalyzes the transfer of a thymidylmonophosphate nucleotide to α-D-glucopyranose 1-phosphate [PMID 11053865]. The second enzyme, RmlB (EC 4.2.1.46), catalyzes the oxidation of the C4 hydroxyl group of the sugar, followed by dehydration [PMID 10666612, 11243820]. These two steps are common in the synthesis of many modified sugars used for O-antigen synthesis (see superpathway of dTDP-glucose-derived O-antigen building blocks biosynthesis). dTDP-4-dehydro-6-deoxy-α-D-glucopyranose is then converted to dTDP-4-dehydro-β-L-rhamnose by the action of RmlC (EC 5.1.3.13) [PMID 10089454, 10802738]. In most organisms this enzyme only participates in β-L-rhamnopyranose production, although in some streptomyces species it also participates in synthesis of dTDP-4-O-demethyl-β-L-noviose (see dTDP-4-O-demethyl-β-L-noviose biosynthesis) [PMID 15752721]. The final enzyme of this pathway, EC 1.1.1.133, dTDP-4-dehydrorhamnose reductase, reduces the carbon at the 4th position, resulting in β-L-rhamnopyranose [PMID 10666586]. The pathway is ubiquitous and highly conserved in both Gram-positive and Gram-negative bacteria. It is also found in plants, fungi, and lower eukaryotes [PMID 27009306]. The last two enzymatic activities (epimerase and reductase) are performed in plants by one bifunctional enzyme, NRS/ER [PMID 15020741].

Steps:
1. D-glucopyranose 6-phosphate <=> α-D-glucopyranose 1-phosphate (EC 5.4.2.2; PHOSPHOGLUCMUT-RXN)
   enzyme: phosphoglucomutase (alpha-D-glucose-1,6-bisphosphate-dependent), encoded by Zm00033ab057790, Zm00033ab169400, Zm00033ab228860, Zm00033ab291550, Zm00033ab291590, Zm00033ab324730, Zm00033ab327620
2. dTTP + α-D-glucopyranose 1-phosphate + H+ => dTDP-α-D-glucose + diphosphate (EC 2.7.7.24; DTDPGLUCOSEPP-RXN)
   no enzyme is linked to this step in the database
3. dTDP-α-D-glucose => H2O + dTDP-4-dehydro-6-deoxy-α-D-glucopyranose (EC 4.2.1.46; DTDPGLUCDEHYDRAT-RXN)
   enzyme: dTDP-glucose 4,6-dehydratase, encoded by Zm00033ab277840, Zm00033ab361910
4. dTDP-4-dehydro-6-deoxy-α-D-glucopyranose => dTDP-4-dehydro-β-L-rhamnose (EC 5.1.3.13; DTDPDEHYDRHAMEPIM-RXN)
   enzyme: dTDP-4-dehydrorhamnose 3,5-epimerase, encoded by Zm00033ab265350
5. dTDP-4-dehydro-β-L-rhamnose + NADPH + H+ => dTDP-β-L-rhamnose + NADP+ (EC 1.1.1.133; DTDPDEHYRHAMREDUCT-RXN)
   enzyme: dTDP-4-dehydrorhamnose reductase, encoded by Zm00033ab265350

Genes (10): Zm00033ab057790, Zm00033ab169400, Zm00033ab228860, Zm00033ab291550, Zm00033ab291590, Zm00033ab324730, Zm00033ab327620, Zm00033ab277840, Zm00033ab361910, Zm00033ab265350
